Glucosinolate biosynthesis - Malus domestica (apple)
KEGG pathway mdm00966
Organism: Malus domestica (apple) (Eukaryotes > Plants > Eudicots > Rose family)
Derived from the reference map by orthology, which does not show that the pathway is active here.
Class: Metabolism > Biosynthesis of other secondary metabolites

Glucosinolates are biologically active secondary metabolites found in Brassicaceae (mustard family) and related families.These compounds are genetically variable within plant species and used as natural pesticides, such as against insect herbivores. All glucosinolates share a common structure consisting of a beta-thioglucose moiety, a sulfonated oxime moiety, and a variable aglycone side chain derived from an alpha-amino acid. Genes encoding glucosinolate biosynthetic enzymes have been identified in Arabidopsis thaliana by genetic polymorphisms and loss-of-function mutations. This map shows examples of side chain elongation in methionine-derived glucosinolates and the core pathway for biosynthesis of glucosinolates from amino acids.

Reactions
- L-Leucine <=> 4-Methyl-2-oxopentanoate. L-Leucine + 2-Oxoglutarate <=> 4-Methyl-2-oxopentanoate + L-Glutamate (R01090, EC 2.6.1.42). Catalysed by branched-chain amino acid aminotransferase: 103425095, 103428748, 103431826, 103436029, 103436475, 103445182, 103455852, 114824835.
- L-Valine <=> 3-Methyl-2-oxobutanoic acid. L-Valine + 2-Oxoglutarate <=> 3-Methyl-2-oxobutanoic acid + L-Glutamate (R01214, EC 2.6.1.42). Catalysed by branched-chain amino acid aminotransferase: 103425095, 103428748, 103431826, 103436029, 103436475, 103445182, 103455852, 114824835.
- L-Isoleucine <=> (S)-3-Methyl-2-oxopentanoic acid. L-Isoleucine + 2-Oxoglutarate <=> (S)-3-Methyl-2-oxopentanoic acid + L-Glutamate (R02199, EC 2.6.1.42). Catalysed by branched-chain amino acid aminotransferase: 103425095, 103428748, 103431826, 103436029, 103436475, 103445182, 103455852, 114824835.
- Indolylmethylthiohydroximate => Indolylmethyl-desulfoglucosinolate. Indolylmethylthiohydroximate + UDP-glucose <=> Indolylmethyl-desulfoglucosinolate + UDP (R08164, EC 2.4.1.195). Catalysed by N-hydroxythioamide S-beta-glucosyltransferase: 103425490.
- 2-(2'-Methylthio)ethylmalic acid <=> 3-(2'-Methylthio)ethylmalic acid (R08620, EC 4.2.1.170). Catalysed by 3-isopropylmalate/(R)-2-methylmalate dehydratase large subunit: 103403601, 108169884.
- 2-Oxo-5-methylthiopentanoic acid <=> Homomethionine. 2-Oxo-5-methylthiopentanoic acid + L-Amino acid <=> Homomethionine + 2-Oxo acid (R08622, EC 2.6.1.-). Catalysed by branched-chain amino acid aminotransferase: 103425095, 103428748, 103431826, 103436029, 103436475, 103445182, 103455852, 114824835.
- 4-Methylthiobutylthiohydroximate => 3-Methylthiopropyl-desulfoglucosinolate. 4-Methylthiobutylthiohydroximate + UDP-glucose <=> 3-Methylthiopropyl-desulfoglucosinolate + UDP (R08668, EC 2.4.1.195). Catalysed by N-hydroxythioamide S-beta-glucosyltransferase: 103425490.
- 2-(3'-Methylthio)propylmalic acid <=> 3-(3'-Methylthio)propylmalic acid (R08624, EC 4.2.1.170). Catalysed by 3-isopropylmalate/(R)-2-methylmalate dehydratase large subunit: 103403601, 108169884.
- 2-Oxo-6-methylthiohexanoic acid <=> Dihomomethionine. 2-Oxo-6-methylthiohexanoic acid + L-Amino acid <=> Dihomomethionine + 2-Oxo acid (R08626, EC 2.6.1.-). Catalysed by branched-chain amino acid aminotransferase: 103425095, 103428748, 103431826, 103436029, 103436475, 103445182, 103455852, 114824835.
- 2-(4'-Methylthio)butylmalic acid <=> 3-(4'-Methylthio)butylmalic acid (R08628, EC 4.2.1.170). Catalysed by 3-isopropylmalate/(R)-2-methylmalate dehydratase large subunit: 103403601, 108169884.
- 2-(5'-Methylthio)pentylmalic acid <=> 3-(5'-Methylthio)pentylmalic acid (R08634, EC 4.2.1.170). Catalysed by 3-isopropylmalate/(R)-2-methylmalate dehydratase large subunit: 103403601, 108169884.
- 2-(6'-Methylthio)hexylmalic acid <=> 3-(6'-Methylthio)hexylmalic acid (R08641, EC 4.2.1.170). Catalysed by 3-isopropylmalate/(R)-2-methylmalate dehydratase large subunit: 103403601, 108169884.
- 2-(7'-Methylthio)heptylmalic acid <=> 3-(7'-Methylthio)heptylmalic acid (R08645, EC 4.2.1.170). Catalysed by 3-isopropylmalate/(R)-2-methylmalate dehydratase large subunit: 103403601, 108169884.
- Phenylacetothiohydroximate => Benzyl-desulfoglucosinolate. UDP-glucose + Phenylacetothiohydroximate <=> UDP + Desulfoglucotropeolin (R03213, EC 2.4.1.195). Catalysed by N-hydroxythioamide S-beta-glucosyltransferase: 103425490.
